Nucleotide Salvage Pathway in Mycoplasma salivarium ATCC 23064
Subsystem of EMBL GEMs Mycoplasma salivarium ATCC 23064, a genome-scale metabolic model of Mycoplasma salivarium ATCC 23064. It holds 54 reactions and 15 genes.
The model file names no subsystems; reactions are grouped by the subsystem or pathway that their identifiers have in BiGG, VMH, KEGG or MetaCyc, so a group may be only a fragment of its pathway.

reaction | equation | compartment | EC | gene rule | PMID
Adenylate kinase | AMP + ATP <=> 2 ADP | cytosol | 2.7.4.3 | WP_029670556.1 | -
Adentylate kinase (GTP) | AMP + GTP <=> ADP + GDP | cytosol | 2.7.4.4 | WP_029670556.1 | -
Adentylate kinase (ITP) | AMP + ITP <=> ADP + IDP | cytosol | - | WP_029670556.1 | -
Cytidylate kinase (CMP) | ATP + CMP <=> ADP + CDP | cytosol | 2.7.4.25 | WP_024544064.1 | -
Nucleoside-diphosphate kinase (ATP:CDP) | ATP + CDP <=> ADP + CTP | cytosol | 2.7.4.6 | WP_029670556.1 | -
Nucleoside-triphosphatase (CTP) | CTP + H2O => CDP + H+ + Phosphate | cytosol | 3.6.1.5 | WP_024544314.1 | -
Ribonucleoside triphosphate reductase  CTP | CTP + Reduced thioredoxin => DCTP + H2O + Oxidized thioredoxin | cytosol | 1.17.4.2 | WP_024544385.1 | -
Nucleoside-diphosphate kinase (ATP:dCDP) | ATP + DCDP <=> ADP + DCTP | cytosol | 2.7.4.6 | WP_029670556.1 | -
Cytidylate kinase (dCMP) | ATP + DCMP <=> ADP + DCDP | cytosol | 2.7.4.25 | WP_024544064.1 | -
Deoxyadenosine deaminase | Deoxyadenosine + H+ + H2O => Deoxyinosine + Ammonium | cytosol | 3.5.4.4 | - | -
Purine-nucleoside phosphorylase (Deoxyinosine) | Deoxyinosine + Phosphate <=> 2-Deoxy-D-ribose 1-phosphate + Hypoxanthine | cytosol | 2.4.2.4 | WP_024543975.1 | -
Deoxyuridine phosphorylase | Deoxyuridine + Phosphate <=> 2-Deoxy-D-ribose 1-phosphate + Uracil | cytosol | 2.4.2.4 | WP_024543974.1 or WP_024543975.1 | -
Purine-nucleoside phosphorylase (Deoxyadenosine) | Deoxyadenosine + Phosphate <=> 2-Deoxy-D-ribose 1-phosphate + Adenine | cytosol | 2.4.2.1 | WP_024543975.1 | -
Purine-nucleoside phosphorylase (Deoxyguanosine) | Deoxyguanosine + Phosphate <=> 2-Deoxy-D-ribose 1-phosphate + Guanine | cytosol | 2.4.2.4 | WP_024543975.1 | -
Thymidine phosphorylase | Phosphate + Thymidine <=> 2-Deoxy-D-ribose 1-phosphate + Thymine | cytosol | 2.4.2.4 | WP_024543974.1 | -
Guanine phosphoribosyltransferase | Guanine + 5-Phospho-alpha-D-ribose 1-diphosphate => GMP + Diphosphate | cytosol | 2.4.2.8 | WP_024544021.1 or WP_029670573.1 | -
Guanylate kinase (GMP:ATP) | ATP + GMP <=> ADP + GDP | cytosol | 2.7.4.8 | WP_024544317.1 | -
5'-nucleotidase (GMP) | GMP + H2O => Guanosine + Phosphate | cytosol | 3.1.3.5 | - | -
Purine-nucleoside phosphorylase (Guanosine) | Guanosine + Phosphate <=> Guanine + Alpha-D-Ribose 1-phosphate | cytosol | 2.4.2.15 | WP_024543975.1 | -
Purine-nucleoside phosphorylase (Adenosine) | Adenosine + Phosphate <=> Adenine + Alpha-D-Ribose 1-phosphate | cytosol | 2.4.2.1 | WP_024543975.1 | -
Adenine phosphoribosyltransferase | Adenine + 5-Phospho-alpha-D-ribose 1-diphosphate => AMP + Diphosphate | cytosol | 2.4.2.8 | WP_024544021.1 | -
Purine-nucleoside phosphorylase (Inosine) | Inosine + Phosphate <=> Hypoxanthine + Alpha-D-Ribose 1-phosphate | cytosol | 2.4.2.15 | WP_024543975.1 | -
Hypoxanthine phosphoribosyltransferase (Hypoxanthine) | Hypoxanthine + 5-Phospho-alpha-D-ribose 1-diphosphate => IMP + Diphosphate | cytosol | 2.4.2.8 | WP_029670573.1 | -
Purine-nucleoside phosphorylase (Xanthosine) | Phosphate + Xanthosine <=> Alpha-D-Ribose 1-phosphate + Xanthine | cytosol | 2.4.2.1 | WP_024543975.1 | -
Pyrimidine-nucleoside phosphorylase (uracil) | Phosphate + Uridine <=> Alpha-D-Ribose 1-phosphate + Uracil | cytosol | 2.4.2.3 | WP_024543974.1 | -
Uracil phosphoribosyltransferase | 5-Phospho-alpha-D-ribose 1-diphosphate + Uracil => Diphosphate + UMP | cytosol | 2.4.2.9 | WP_024543972.1 | -
UMP kinase | ATP + UMP <=> ADP + UDP | cytosol | 2.7.4.4 | WP_024544064.1 or WP_024544208.1 | -
Deoxyadenylate kinase | ATP + DAMP <=> ADP + DADP | cytosol | 2.7.4.3 | WP_029670556.1 | -
Nucleoside-diphosphate kinase (ATP:dADP) | ATP + DADP <=> ADP + DATP | cytosol | 2.7.4.6 | WP_029670556.1 | -
Deoxyguanylate kinase (dGMP:ATP) | ATP + DGMP <=> ADP + DGDP | cytosol | 2.7.4.8 | WP_024544317.1 | -
Nucleoside-diphosphate kinase (ATP:dGDP) | ATP + DGDP <=> ADP + DGTP | cytosol | 2.7.4.6 | WP_029670556.1 | -
Inosine hydrolase | H2O + Inosine => Hypoxanthine + D-Ribose | cytosol | 3.2.2.8 | - | -
Nucleoside-diphosphate kinase (ATP:GDP) | ATP + GDP <=> ADP + GTP | cytosol | 2.7.4.6 | WP_029670556.1 | -
Nucleoside-diphosphate kinase (ATP:UDP) | ATP + UDP <=> ADP + UTP | cytosol | 2.7.4.6 | WP_029670556.1 | -
Ribonucleoside triphosphate reductase  UTP | Reduced thioredoxin + UTP => DUTP + H2O + Oxidized thioredoxin | cytosol | 1.17.4.2 | WP_024544385.1 | -
Nucleoside-diphosphate kinase (ATP:dUDP) | ATP + DUDP <=> ADP + DUTP | cytosol | 2.7.4.6 | WP_029670556.1 | -
Nicotinate-nucleotide adenylyltransferase | ATP + H+ + Nicotinate D-ribonucleotide <=> Deamino-NAD+ + Diphosphate | cytosol | 2.7.7.18 | WP_024543905.1 | -
5'-nucleotidase (XMP) | H2O + Xanthosine 5'-phosphate => Phosphate + Xanthosine | cytosol | 3.1.3.5 | - | -
5'-nucleotidase (dCMP) | DCMP + H2O => Deoxycytidine + Phosphate | cytosol | 3.1.3.89 | - | -
Deoxycytidine deaminase | Deoxycytidine + H+ + H2O => Deoxyuridine + Ammonium | cytosol | 3.5.4.5 | WP_029670564.1 | -
Deoxyuridine kinase (ATP:Deoxyuridine) | ATP + Deoxyuridine => ADP + DUMP + H+ | cytosol | 2.7.1.21 | WP_024544145.1 | -
5'-nucleotidase (dUMP) | DUMP + H2O => Deoxyuridine + Phosphate | cytosol | 3.1.3.89 | - | -
Uridylate kinase (dUMP) | ATP + DUMP <=> ADP + DUDP | cytosol | 2.7.4.9 | WP_024544064.1 or WP_024544142.1 or WP_024544208.1 | -
5'-nucleotidase (CMP) | CMP + H2O => Cytidine + Phosphate | cytosol | 3.1.3.91 | - | -
Cytidine deaminase | Cytidine + H+ + H2O => Ammonium + Uridine | cytosol | 3.5.4.5 | WP_029670564.1 | -
5'-nucleotidase (AMP) | AMP + H2O => Adenosine + Phosphate | cytosol | 3.1.3.5 | - | -
Adenosine kinase | Adenosine + ATP => ADP + AMP + H+ | cytosol | 2.7.1.74 | WP_029670556.1 | -
Nucleoside-triphosphatase (ITP) | H2O + ITP => H+ + IDP + Phosphate | cytosol | 3.6.1.5 | WP_024544314.1 | -
Nucleoside-triphosphatase (GTP) | GTP + H2O => GDP + H+ + Phosphate | cytosol | 3.6.5.6 | WP_024544314.1 | -
Ribonucleoside triphosphate reductase  ATP | ATP + Reduced thioredoxin => DATP + H2O + Oxidized thioredoxin | cytosol | 1.17.4.2 | WP_024544385.1 | -
Ribonucleoside triphosphate reductase  GTP | GTP + Reduced thioredoxin => DGTP + H2O + Oxidized thioredoxin | cytosol | 1.17.4.2 | WP_024544385.1 | -
Thymidine kinase (ATP:thymidine) | ATP + Thymidine => ADP + DTMP + H+ | cytosol | 2.7.1.21 | WP_024544145.1 | -
DTMP kinase | ATP + DTMP <=> ADP + DTDP | cytosol | 2.7.4.9 | WP_024544142.1 | -
Nucleoside-diphosphate kinase (ATP:dTDP) | ATP + DTDP <=> ADP + DTTP | cytosol | 2.7.4.6 | WP_029670556.1 | -